One subsystem of EMBL GEMs Kozakia baliensis DSM 14400, a genome-scale metabolic model of Kozakia baliensis DSM 14400: 9 reactions and 6 genes.
The model file names no subsystems; reactions are grouped by the subsystem or pathway that their identifiers have in BiGG, VMH, KEGG or MetaCyc, so a group may be only a fragment of its pathway.

1. Allantoinase, EC 3.5.2.5
   Allantoin + H2O → Allantoate + H+  (cytosol)
   Genes: WP_070402204.1

2. L-glutamate ferredoxin oxidoreductase, EC 1.4.7.1
   2-Oxoglutarate + L-Glutamine + 2 H+ + 2 Reduced ferredoxin → 2 L-Glutamate + 2 Oxidized ferredoxin  (cytosol)
   Genes: WP_070403601.1

3. GLYCL 2, EC 2.1.2.10
   CO2 + 5,10-Methylenetetrahydrofolate + NADH + Ammonium → Glycine + NAD+ + 5,6,7,8-Tetrahydrofolate  (cytosol)
   Genes: WP_070403411.1

4. Carboxylic acid dissociation
   CO2 + H2O ⇌ Carbonic acid  (cytosol)
   Genes: WP_070403663.1

5. Nitrate reductase (Menaquinol-8) (periplasm), EC 1.7.99.4
   Menaquinol 8 [cytosol] + Nitrate [periplasm] → Menaquinone 8 [cytosol] + H2O [periplasm] + Nitrite [periplasm]

6. Nitrite Reductase (Menaquinole-8, periplasm)
   3 Menaquinol 8 [cytosol] + 2 H+ [periplasm] + Nitrite [periplasm] → 3 Menaquinone 8 [cytosol] + 2 H2O [periplasm] + Ammonium [periplasm]

7. Nitric oxide dioxygenase, EC 1.14.12.17
   NADH + 2 Nitric oxide + 2 O2 → H+ + NAD+ + 2 Nitrate  (cytosol)
   Genes: WP_070403142.1

8. Nitric oxide dioxygenase, EC 1.14.12.17
   NADPH + 2 Nitric oxide + 2 O2 → H+ + NADP+ + 2 Nitrate  (cytosol)
   Genes: WP_070403142.1

9. Ureidoglycolate hydrolase, EC 3.5.3.19
   2 H+ + H2O + (-)-Ureidoglycolate → CO2 + Glyoxylate + 2 Ammonium  (cytosol)
   Genes: WP_070403441.1

Subsystem: Nitrogen metabolism